AGORA2 Veillonella montpellierensis DNF00314: Fatty acid synthesis
Organism: Veillonella montpellierensis DNF00314
110 reactions and 7 genes.

- (R)-3-hydroxy-cis-dodec-5-enoyl-[acyl-carrier protein] => H2O + trans-3-cis-5-dodecenoyl-[acyl-carrier protein] in the cytosol. 3-hydroxyacyl-[acyl-carrier-protein] dehydratase (n-C12:1) (EC 4.2.1.59), encoded by HMPREF0872_RS05455.
- (R)-3-hydroxy-cis-myristol-7-eoyl-[acyl-carrier protein] => H2O + trans-3-cis-7-myristoleoyl-[acyl-carrier protein] in the cytosol. 3-hydroxyacyl-[acyl-carrier-protein] dehydratase (n-C14:1) (EC 4.2.1.59), encoded by HMPREF0872_RS05455.
- (R)-3-hydroxy-cis-vacc-11-enoyl-[acyl-carrier protein] => H2O + trans-3-cis-11-vacceoyl-[acyl-carrier protein] in the cytosol. 3-hydroxyacyl-[acyl-carrier-protein] dehydratase (n-C18:1) (EC 4.2.1.59), encoded by HMPREF0872_RS05455.
- H+ + Malonyl-[acyl-carrier protein] + Octanoyl-ACP (n-C8:0ACP) => 3-Oxodecanoyl-[acyl-carrier protein] + acyl carrier protein + CO2 in the cytosol. 3-oxoacyl-[acyl-carrier-protein] synthase (n-C10:0) (EC 2.3.1.41), encoded by HMPREF0872_RS04445 and HMPREF0872_RS04415. MetaNetX MNXR81380.
- 3-Oxodecanoyl-[acyl-carrier protein] + H+ + NADPH <=> (R)-3-Hydroxydecanoyl-[acyl-carrier protein] + NADP+ in the cytosol. 3-oxoacyl-[acyl-carrier-protein] reductase (n-C10:0) (EC 1.1.1.100), encoded by HMPREF0872_RS04430. MetaNetX MNXR68183.
- (R)-3-Hydroxydecanoyl-[acyl-carrier protein] => H2O + trans-Dec-2-enoyl-[acyl-carrier protein] in the cytosol. 3-hydroxyacyl-[acyl-carrier-protein] dehydratase (n-C10:0) (EC 4.2.1.59), encoded by HMPREF0872_RS05455. MetaNetX MNXR68167.
- acyl carrier protein + ATP + tetradecenoate (n-C14:1) => AMP + Diphosphate + cis-tetradec-7-enoyl-[acyl-carrier protein] (n-C14:1) in the cytosol. acyl-[acyl-carrier-protein] synthetase  (n-C14:1) (EC 6.2.1.20), encoded by HMPREF0872_RS04425.
- acyl carrier protein + ATP + Hexadecenoate (n-C16:1) => AMP + cis-hexadec-9-enoyl-[acyl-carrier protein] (n-C16:1) + Diphosphate in the cytosol. acyl-[acyl-carrier-protein] synthetase  (n-C16:1), encoded by HMPREF0872_RS04425.
- acyl carrier protein + ATP + laurate => AMP + Dodecanoyl-ACP (n-C12:0ACP) + Diphosphate in the cytosol. acyl-[acyl-carrier-protein] synthetase  (n-C12:0) (EC 6.2.1.20), encoded by HMPREF0872_RS04425. MetaNetX MNXR54932.
- Dodecanoyl-ACP (n-C12:0ACP) + H+ + Malonyl-[acyl-carrier protein] => 3-Oxotetradecanoyl-[acyl-carrier protein] + acyl carrier protein + CO2 in the cytosol. 3-oxoacyl-[acyl-carrier-protein] synthase (n-C14:0) (EC 2.3.1.41), encoded by HMPREF0872_RS04445 and HMPREF0872_RS04415. MetaNetX MNXR81382.
- 3-Oxotetradecanoyl-[acyl-carrier protein] + H+ + NADPH <=> (R)-3-Hydroxytetradecanoyl-[acyl-carrier protein] + NADP+ in the cytosol. 3-oxoacyl-[acyl-carrier-protein] reductase (n-C14:0) (EC 1.1.1.100), encoded by HMPREF0872_RS04430. MetaNetX MNXR68185.
- (R)-3-Hydroxytetradecanoyl-[acyl-carrier protein] => H2O + trans-Tetradec-2-enoyl-[acyl-carrier protein] in the cytosol. 3-hydroxyacyl-[acyl-carrier-protein] dehydratase (n-C14:0) (EC 4.2.1.59), encoded by HMPREF0872_RS05455. MetaNetX MNXR68170.
- acyl carrier protein + ATP + Decanoate (n-C10:0) => AMP + Decanoyl-ACP (n-C10:0ACP) + Diphosphate in the cytosol. acyl-[acyl-carrier-protein] synthetase  (n-C10:0) (EC 6.2.1.20), encoded by HMPREF0872_RS04425.
- Decanoyl-ACP (n-C10:0ACP) + H+ + Malonyl-[acyl-carrier protein] => 3-Oxododecanoyl-[acyl-carrier protein] + acyl carrier protein + CO2 in the cytosol. 3-oxoacyl-[acyl-carrier-protein] synthase (n-C12:0) (EC 2.3.1.41), encoded by HMPREF0872_RS04415 and HMPREF0872_RS04445. MetaNetX MNXR81381.
- 3-Oxododecanoyl-[acyl-carrier protein] + H+ + NADPH <=> (R)-3-Hydroxydodecanoyl-[acyl-carrier protein] + NADP+ in the cytosol. 3-oxoacyl-[acyl-carrier-protein] reductase (n-C12:0) (EC 1.1.1.100), encoded by HMPREF0872_RS04430. MetaNetX MNXR68184.
- (R)-3-Hydroxydodecanoyl-[acyl-carrier protein] => H2O + trans-Dodec-2-enoyl-[acyl-carrier protein] in the cytosol. 3-hydroxyacyl-[acyl-carrier-protein] dehydratase (n-C12:0) (EC 4.2.1.59), encoded by HMPREF0872_RS05455. MetaNetX MNXR68168.
- 10-methyl-undecanoyl-ACP + H+ + Malonyl-[acyl-carrier protein] => 12-methyl-3-oxo-tridecanoyl-ACP + acyl carrier protein + CO2 in the cytosol. 10-methyl-undecanoyl-ACPmalonyl-[acyl-carrier-protein] C-acyltransferase (decarboxylating) (EC 2.3.1.41), encoded by HMPREF0872_RS04415 and HMPREF0872_RS04445. MetaNetX MNXR47572.
- 12-methyl-3-oxo-tridecanoyl-ACP + H+ + NADPH <=> 12-methyl-3-hydroxy-tridecanoyl-ACP + NADP+ in the cytosol. 12-methyl-3-oxo-tridecanoyl-ACPNADP+ oxidoreductase (EC 1.1.1.100), encoded by HMPREF0872_RS04430. MetaNetX MNXR27700.
- 12-methyl-tridecanoyl-ACP + H+ + Malonyl-[acyl-carrier protein] => 14-methyl-3-oxo-pentadecanoyl-ACP + acyl carrier protein + CO2 in the cytosol. 12-methyl-tridecanoyl-ACPmalonyl-[acyl-carrier-protein] C-acyltransferase (decarboxylating) (EC 2.3.1.41), encoded by HMPREF0872_RS04445 and HMPREF0872_RS04415. MetaNetX MNXR47573.
- 14-methyl-3-oxo-pentadecanoyl-ACP + H+ + NADPH <=> 14-methyl-3-hydroxy-pentadecanoyl-ACP + NADP+ in the cytosol. 14-methyl-3-oxo-pentadecanoyl-ACPNADP+ oxidoreductase (EC 1.1.1.100), encoded by HMPREF0872_RS04430. MetaNetX MNXR27704.
- H+ + Malonyl-[acyl-carrier protein] + Myristoyl-ACP (n-C14:0ACP) => 3-Oxohexadecanoyl-[acyl-carrier protein] + acyl carrier protein + CO2 in the cytosol. 3-oxoacyl-[acyl-carrier-protein] synthase (n-C16:0) (EC 2.3.1.41), encoded by HMPREF0872_RS04445 and HMPREF0872_RS04415. MetaNetX MNXR81383.
- 3-Oxohexadecanoyl-[acyl-carrier protein] + H+ + NADPH <=> R-3-hydroxypalmitoyl-[acyl-carrier protein] + NADP+ in the cytosol. 3-oxoacyl-[acyl-carrier-protein] reductase (n-C16:0) (EC 1.1.1.100), encoded by HMPREF0872_RS04430. MetaNetX MNXR68186.
- R-3-hydroxypalmitoyl-[acyl-carrier protein] => H2O + trans-Hexadec-2-enoyl-[acyl-carrier protein] in the cytosol. 3-hydroxyacyl-[acyl-carrier-protein] dehydratase (n-C16:0) (EC 4.2.1.59), encoded by HMPREF0872_RS05455. MetaNetX MNXR68172.
- H+ + Malonyl-[acyl-carrier protein] + Palmitoyl-ACP (n-C16:0ACP) => 3-Oxooctadecanoyl-[acyl-carrier protein] + acyl carrier protein + CO2 in the cytosol. 3-oxoacyl-[acyl-carrier-protein] synthase (n-C18:0) (EC 2.3.1.41), encoded by HMPREF0872_RS04445 and HMPREF0872_RS04415. MetaNetX MNXR79893.
- 3-Oxooctadecanoyl-[acyl-carrier protein] + H+ + NADPH <=> (R)-3-Hydroxyoctadecanoyl-[acyl-carrier protein] + NADP+ in the cytosol. 3-oxoacyl-[acyl-carrier-protein] reductase (n-C18:0) (EC 1.1.1.100), encoded by HMPREF0872_RS04430. MetaNetX MNXR27735.
- (R)-3-Hydroxyoctadecanoyl-[acyl-carrier protein] => H2O + trans-octadec-2-enoyl-[acyl-carrier protein] in the cytosol. 3-hydroxyacyl-[acyl-carrier-protein] dehydratase (n-C18:0) (EC 4.2.1.59), encoded by HMPREF0872_RS05455. MetaNetX MNXR27736.
- 2-methylpropionyl-ACP,isobutyryl-ACP + H+ + Malonyl-[acyl-carrier protein] => 4-methyl-3-oxo-pentanoyl-ACP + acyl carrier protein + CO2 in the cytosol. 2-methylpropionyl-ACPmalonyl-[acyl-carrier-protein] C-acyltransferase (decarboxylating) (EC 2.3.1.41), encoded by HMPREF0872_RS04415 and HMPREF0872_RS04445. MetaNetX MNXR47568.
- 4-methyl-3-oxo-pentanoyl-ACP + H+ + NADPH <=> 4-methyl-3-hydroxy-pentanoyl-ACP + NADP+ in the cytosol. 4-methyl-3-oxo-pentanoyl-ACPNADP+ oxidoreductase (EC 1.1.1.100), encoded by HMPREF0872_RS04430. MetaNetX MNXR27684.
- 3-methylbutanoyl-ACP,isovaleryl-ACP + H+ + Malonyl-[acyl-carrier protein] => 5-methyl-3-oxo-hexanoyl-ACP + acyl carrier protein + CO2 in the cytosol. 3-methylbutanoyl-ACPmalonyl-[acyl-carrier-protein] C-acyltransferase (decarboxylating) (EC 2.3.1.41), encoded by HMPREF0872_RS04445 and HMPREF0872_RS04415. MetaNetX MNXR47561.
- 5-methyl-3-oxo-hexanoyl-ACP + H+ + NADPH <=> 5-methyl-3-hydroxy-hexanoyl-ACP + NADP+ in the cytosol. 5-methyl-3-oxo-hexanoyl-ACPNADP+ oxidoreductase (EC 1.1.1.100), encoded by HMPREF0872_RS04430. MetaNetX MNXR27659.
- 5-methyl-3-hydroxy-hexanoyl-ACP => 5-methyl-trans-hex-2-enoyl-ACP + H2O in the cytosol. 5-methyl-3-hydroxy-hexanoyl-ACP hydro-lyase (EC 4.2.1.59), encoded by HMPREF0872_RS05455. MetaNetX MNXR27660.
- 5-methyl-trans-hex-2-enoyl-ACP + H+ + NADPH => 5-methyl-hexanoyl-ACP + NADP+ in the cytosol. 5mthex2eACP[c][e]:nad[c]P+ oxidoreductase (A-specific) (EC 1.3.1.10), no gene assigned. MetaNetX MNXR27661.
- 5-methyl-hexanoyl-ACP + H+ + Malonyl-[acyl-carrier protein] => 7-methyl-3-oxo-octanoyl-ACP + acyl carrier protein + CO2 in the cytosol. 5-methyl-hexanoyl-ACPmalonyl-[acyl-carrier-protein] C-acyltransferase (decarboxylating) (EC 2.3.1.41), encoded by HMPREF0872_RS04415 and HMPREF0872_RS04445. MetaNetX MNXR47562.
- 7-methyl-3-oxo-octanoyl-ACP + H+ + NADPH <=> 7-methyl-3-hydroxy-octanoyl-ACP + NADP+ in the cytosol. 7-methyl-3-oxo-octanoyl-ACPNADP+ oxidoreductase (EC 1.1.1.100), encoded by HMPREF0872_RS04430. MetaNetX MNXR27663.
- 7-methyl-3-hydroxy-octanoyl-ACP => 7-methyl-trans-oct-2-enoyl-ACP + H2O in the cytosol. 7-methyl-3-hydroxy-octanoyl-ACP hydro-lyase (EC 4.2.1.59), encoded by HMPREF0872_RS05455. MetaNetX MNXR27664.
- 7-methyl-trans-oct-2-enoyl-ACP + H+ + NADH => 7-methyl-octanoyl-ACP + NAD+ in the cytosol. 7-methyl-trans-oct-2-enoyl-ACPNAD+ oxidoreductase (A-specific) (EC 1.3.1.9), no gene assigned. MetaNetX MNXR27714.
- 7-methyl-octanoyl-ACP + H+ + Malonyl-[acyl-carrier protein] => 9-methyl-3-oxo-decanoyl-ACP + acyl carrier protein + CO2 in the cytosol. 7-methyl-octanoyl-ACPmalonyl-[acyl-carrier-protein] C-acyltransferase (decarboxylating) (EC 2.3.1.41), encoded by HMPREF0872_RS04415 and HMPREF0872_RS04445. MetaNetX MNXR47563.
- 9-methyl-3-oxo-decanoyl-ACP + H+ + NADPH <=> 9-methyl-3-hydroxy-decanoyl-ACP + NADP+ in the cytosol. 9-methyl-3-oxo-decanoyl-ACPNADP+ oxidoreductase (EC 1.1.1.100), encoded by HMPREF0872_RS04430. MetaNetX MNXR27667.
- 9-methyl-3-hydroxy-decanoyl-ACP => 9-methyl-trans-dec-2-enoyl-ACP + H2O in the cytosol. 9-methyl-3-hydroxy-decanoyl-ACP hydro-lyase (EC 4.2.1.59), encoded by HMPREF0872_RS05455. MetaNetX MNXR27668.
- 9-methyl-trans-dec-2-enoyl-ACP + H+ + NADH => 9-methyl-decanoyl-ACP + NAD+ in the cytosol. 9-methyl-trans-dec-2-enoyl-ACPNAD+ oxidoreductase (A-specific) (EC 1.3.1.9), no gene assigned. MetaNetX MNXR27715.
- 9-methyl-decanoyl-ACP + H+ + Malonyl-[acyl-carrier protein] => 11-methyl-3-oxo-dodecanoyl-ACP + acyl carrier protein + CO2 in the cytosol. 9-methyl-decanoyl-ACPmalonyl-[acyl-carrier-protein] C-acyltransferase (decarboxylating) (EC 2.3.1.41), encoded by HMPREF0872_RS04445 and HMPREF0872_RS04415. MetaNetX MNXR47564.
- 11-methyl-3-oxo-dodecanoyl-ACP + H+ + NADPH <=> 11-methyl-3-hydroxy-dodecanoyl-ACP + NADP+ in the cytosol. 11-methyl-3-oxo-dodecanoyl-ACPNADP+ oxidoreductase (EC 1.1.1.100), encoded by HMPREF0872_RS04430. MetaNetX MNXR27671.
- 11-methyl-3-hydroxy-dodecanoyl-ACP => 11-methyl-trans-dodec-2-enoyl-ACP + H2O in the cytosol. 11-methyl-3-hydroxy-dodecanoyl-ACP hydro-lyase (EC 4.2.1.59), encoded by HMPREF0872_RS05455. MetaNetX MNXR27672.
- 11-methyl-trans-dodec-2-enoyl-ACP + H+ + NADH => 11-methyl-dodecanoyl-ACP + NAD+ in the cytosol. 11-methyl-trans-dodec-2-enoyl-ACPNAD+ oxidoreductase (A-specific) (EC 1.3.1.9), no gene assigned. MetaNetX MNXR27716.
- 11-methyl-dodecanoyl-ACP + H+ + Malonyl-[acyl-carrier protein] => 13-methyl-3-oxo-tetra-decanoyl-ACP + acyl carrier protein + CO2 in the cytosol. 11-methyl-dodecanoyl-ACPmalonyl-[acyl-carrier-protein] C-acyltransferase (decarboxylating) (EC 2.3.1.41), encoded by HMPREF0872_RS04445 and HMPREF0872_RS04415. MetaNetX MNXR47565.
- 13-methyl-3-oxo-tetra-decanoyl-ACP + H+ + NADPH <=> 13-methyl-3-hydroxy-tetra-decanoyl-ACP + NADP+ in the cytosol. 13-methyl-3-oxo-tetra-decanoyl-ACPNADP+ oxidoreductase (EC 1.1.1.100), encoded by HMPREF0872_RS04430. MetaNetX MNXR27675.
- 13-methyl-3-hydroxy-tetra-decanoyl-ACP => 13-methyl-trans-tetra-dec-2-enoyl-ACP + H2O in the cytosol. 13-methyl-3-hydroxy-tetra-decanoyl-ACP hydro-lyase (EC 4.2.1.59), encoded by HMPREF0872_RS05455. MetaNetX MNXR27676.
- 13-methyl-trans-tetra-dec-2-enoyl-ACP + H+ + NADH => 13-methyl-tetra-decanoyl-ACP + NAD+ in the cytosol. 13-methyl-trans-tetra-dec-2-enoyl-ACPNAD+ oxidoreductase (A-specific) (EC 1.3.1.9), no gene assigned. MetaNetX MNXR27717.
- 13-methyl-tetra-decanoyl-ACP + H+ + Malonyl-[acyl-carrier protein] => 15-methyl-3-oxo-hexa-decanoyl-ACP + acyl carrier protein + CO2 in the cytosol. 13-methyl-tetra-decanoyl-ACPmalonyl-[acyl-carrier-protein] C-acyltransferase (decarboxylating) (EC 2.3.1.41), encoded by HMPREF0872_RS04445 and HMPREF0872_RS04415. MetaNetX MNXR47566.
- 15-methyl-3-oxo-hexa-decanoyl-ACP + H+ + NADPH <=> 15-methyl-3-hydroxy-hexa-decanoyl-ACP + NADP+ in the cytosol. 15-methyl-3-oxo-hexa-decanoyl-ACPNADP+ oxidoreductase (EC 1.1.1.100), encoded by HMPREF0872_RS04430. MetaNetX MNXR27679.
- 15-methyl-3-hydroxy-hexa-decanoyl-ACP => 15-methyl-trans-hexa-dec-2-enoyl-ACP + H2O in the cytosol. 15-methyl-3-hydroxy-hexa-decanoyl-ACP hydro-lyase (EC 4.2.1.59), encoded by HMPREF0872_RS05455. MetaNetX MNXR27680.
- 15-methyl-trans-hexa-dec-2-enoyl-ACP + H+ + NADPH => 15-methyl-hexa-decanoyl-ACP + NADP+ in the cytosol. 15mtpalm2eACP[c][e]:nad[c]P+ oxidoreductase (A-specific) (EC 1.3.1.10), no gene assigned. MetaNetX MNXR27681.
- 2-methylbutanoyl-ACP,2-methylbutyryl-ACP + H+ + Malonyl-[acyl-carrier protein] => 4-methyl-3-oxo-hexanoyl-ACP + acyl carrier protein + CO2 in the cytosol. 4-methyl-3-oxo-hexanoyl-ACPmalonyl-[acyl-carrier-protein] C-acyltransferase (decarboxylating) (EC 2.3.1.41), encoded by HMPREF0872_RS04445 and HMPREF0872_RS04415. MetaNetX MNXR47554.
- 4-methyl-3-oxo-hexanoyl-ACP + H+ + NADPH <=> 4-methyl-3-hydroxy-hexanoyl-ACP + NADP+ in the cytosol. 4-methyl-3-oxo-hexanoyl-ACPNADP+ oxidoreductase (EC 1.1.1.100), encoded by HMPREF0872_RS04430. MetaNetX MNXR27634.
- 4-methyl-3-hydroxy-hexanoyl-ACP => 4-methyl-trans-hex-2-enoyl-ACP + H2O in the cytosol. 4-methyl-3-hydroxy-hexanoyl-ACP hydro-lyase (EC 4.2.1.59), encoded by HMPREF0872_RS05455. MetaNetX MNXR27635.
- 4-methyl-trans-hex-2-enoyl-ACP + H+ + NADPH => 4-methyl-hexanoyl-ACP + NADP+ in the cytosol. 4mthex2eACP[c][e]:nad[c]P+ oxidoreductase (A-specific) (EC 1.3.1.10), no gene assigned. MetaNetX MNXR27636.
- 4-methyl-hexanoyl-ACP + H+ + Malonyl-[acyl-carrier protein] => 6-methyl-3-oxo-octanoyl-ACP + acyl carrier protein + CO2 in the cytosol. 4-methyl-hexanoyl-ACPmalonyl-[acyl-carrier-protein] C-acyltransferase (decarboxylating) (EC 2.3.1.41), encoded by HMPREF0872_RS04445 and HMPREF0872_RS04415. MetaNetX MNXR47555.
- 6-methyl-3-oxo-octanoyl-ACP + H+ + NADPH <=> 6-methyl-3-hydroxy-octanoyl-ACP + NADP+ in the cytosol. 6-methyl-3-oxo-octanoyl-ACPNADP+ oxidoreductase (EC 1.1.1.100), encoded by HMPREF0872_RS04430. MetaNetX MNXR27638.
- 6-methyl-3-hydroxy-octanoyl-ACP => 6-methyl-trans-oct-2-enoyl-ACP + H2O in the cytosol. 6-methyl-3-hydroxy-octanoyl-ACP hydro-lyase (EC 4.2.1.59), encoded by HMPREF0872_RS05455. MetaNetX MNXR27639.
- 6-methyl-trans-oct-2-enoyl-ACP + H+ + NADH => 6-methyl-octanoyl-ACP + NAD+ in the cytosol. 6-methyl-trans-oct-2-enoyl-ACPNAD+ oxidoreductase (A-specific) (EC 1.3.1.9), no gene assigned. MetaNetX MNXR27708.
- 6-methyl-octanoyl-ACP + H+ + Malonyl-[acyl-carrier protein] => 8-methyl-3-oxo-decanoyl-ACP + acyl carrier protein + CO2 in the cytosol. 6-methyl-octanoyl-ACPmalonyl-[acyl-carrier-protein] C-acyltransferase (decarboxylating) (EC 2.3.1.41), encoded by HMPREF0872_RS04445 and HMPREF0872_RS04415. MetaNetX MNXR47556.
- 8-methyl-3-oxo-decanoyl-ACP + H+ + NADPH <=> 8-methyl-3-hydroxy-decanoyl-ACP + NADP+ in the cytosol. 8-methyl-3-oxo-decanoyl-ACPNADP+ oxidoreductase (EC 1.1.1.100), encoded by HMPREF0872_RS04430. MetaNetX MNXR27642.
- 8-methyl-3-hydroxy-decanoyl-ACP => 8-methyl-trans-dec-2-enoyl-ACP + H2O in the cytosol. 8-methyl-3-hydroxy-decanoyl-ACP hydro-lyase (EC 4.2.1.59), encoded by HMPREF0872_RS05455. MetaNetX MNXR27643.
- 8-methyl-trans-dec-2-enoyl-ACP + H+ + NADH => 8-methyl-decanoyl-ACP + NAD+ in the cytosol. 8-methyl-trans-dec-2-enoyl-ACPNAD+ oxidoreductase (A-specific) (EC 1.3.1.9), no gene assigned. MetaNetX MNXR27709.
- 8-methyl-decanoyl-ACP + H+ + Malonyl-[acyl-carrier protein] => 10-methyl-3-oxo-dodecanoyl-ACP + acyl carrier protein + CO2 in the cytosol. 8-methyl-decanoyl-ACPmalonyl-[acyl-carrier-protein] C-acyltransferase (decarboxylating) (EC 2.3.1.41), encoded by HMPREF0872_RS04445 and HMPREF0872_RS04415. MetaNetX MNXR47557.
- 10-methyl-3-oxo-dodecanoyl-ACP + H+ + NADPH <=> 10-methyl-3-hydroxy-dodecanoyl-ACP + NADP+ in the cytosol. 10-methyl-3-oxo-dodecanoyl-ACPNADP+ oxidoreductase (EC 1.1.1.100), encoded by HMPREF0872_RS04430. MetaNetX MNXR27646.
- 10-methyl-3-hydroxy-dodecanoyl-ACP => 10-methyl-trans-dodec-2-enoyl-ACP + H2O in the cytosol. 10-methyl-3-hydroxy-dodecanoyl-ACP hydro-lyase (EC 4.2.1.59), encoded by HMPREF0872_RS05455. MetaNetX MNXR27647.
- 10-methyl-trans-dodec-2-enoyl-ACP + H+ + NADPH => 10-methyl-dodecanoyl-ACP + NADP+ in the cytosol. 10mtddec2eACP[c][e]:nad[c]P+ oxidoreductase (A-specific) (EC 1.3.1.10), no gene assigned. MetaNetX MNXR27648.
- 10-methyl-dodecanoyl-ACP + H+ + Malonyl-[acyl-carrier protein] => 12-methyl-3-oxo-tetra-decanoyl-ACP + acyl carrier protein + CO2 in the cytosol. 10-methyl-dodecanoyl-ACPmalonyl-[acyl-carrier-protein] C-acyltransferase (decarboxylating) (EC 2.3.1.41), encoded by HMPREF0872_RS04415 and HMPREF0872_RS04445. MetaNetX MNXR47558.
- 12-methyl-3-oxo-tetra-decanoyl-ACP + H+ + NADPH <=> 12-methyl-3-hydroxy-tetra-decanoyl-ACP + NADP+ in the cytosol. 12-methyl-3-oxo-tetra-decanoyl-ACPNADP+ oxidoreductase (EC 1.1.1.100), encoded by HMPREF0872_RS04430. MetaNetX MNXR27650.
- 12-methyl-3-hydroxy-tetra-decanoyl-ACP => 12-methyl-trans-tetra-dec-2-enoyl-ACP + H2O in the cytosol. 12-methyl-3-hydroxy-tetra-decanoyl-ACP hydro-lyase (EC 4.2.1.59), encoded by HMPREF0872_RS05455. MetaNetX MNXR27651.
- 12-methyl-trans-tetra-dec-2-enoyl-ACP + H+ + NADH => 12-methyl-tetra-decanoyl-ACP + NAD+ in the cytosol. 12-methyl-trans-tetra-dec-2-enoyl-ACPNAD+ oxidoreductase (A-specific) (EC 1.3.1.9), no gene assigned. MetaNetX MNXR27711.
- 12-methyl-tetra-decanoyl-ACP + H+ + Malonyl-[acyl-carrier protein] => 14-methyl-3-oxo-hexa-decanoyl-ACP + acyl carrier protein + CO2 in the cytosol. 12-methyl-tetra-decanoyl-ACPmalonyl-[acyl-carrier-protein] C-acyltransferase (decarboxylating) (EC 2.3.1.41), encoded by HMPREF0872_RS04445 and HMPREF0872_RS04415. MetaNetX MNXR47559.
- 14-methyl-3-oxo-hexa-decanoyl-ACP + H+ + NADPH <=> 14-methyl-3-hydroxy-hexa-decanoyl-ACP + NADP+ in the cytosol. 14-methyl-3-oxo-hexa-decanoyl-ACPNADP+ oxidoreductase (EC 1.1.1.100), encoded by HMPREF0872_RS04430. MetaNetX MNXR27654.
- 14-methyl-3-hydroxy-hexa-decanoyl-ACP => 14-methyl-trans-hexa-dec-2-enoyl-ACP + H2O in the cytosol. 14-methyl-3-hydroxy-hexa-decanoyl-ACP hydro-lyase (EC 4.2.1.59), encoded by HMPREF0872_RS05455. MetaNetX MNXR27655.
- 14-methyl-trans-hexa-dec-2-enoyl-ACP + H+ + NADPH => 14-methyl-hexa-decanoyl-ACP + NADP+ in the cytosol. 14mtpalm2eACP[c][e]:nad[c]P+ oxidoreductase (A-specific) (EC 1.3.1.10), no gene assigned. MetaNetX MNXR27656.
- 4-methyl-pentanoyl-ACP + H+ + Malonyl-[acyl-carrier protein] => 6-methyl-3-oxo-heptanoyl-ACP + acyl carrier protein + CO2 in the cytosol. 4-methyl-pentanoyl-ACPmalonyl-[acyl-carrier-protein] C-acyltransferase (decarboxylating) (EC 2.3.1.41), encoded by HMPREF0872_RS04415 and HMPREF0872_RS04445. MetaNetX MNXR47569.
- 6-methyl-3-oxo-heptanoyl-ACP + H+ + NADPH <=> 6-methyl-3-hydroxy-heptanoyl-ACP + NADP+ in the cytosol. 6-methyl-3-oxo-heptanoyl-ACPNADP+ oxidoreductase (EC 1.1.1.100), encoded by HMPREF0872_RS04430. MetaNetX MNXR27688.
- Butyryl-ACP (n-C4:0ACP) + H+ + Malonyl-[acyl-carrier protein] => 3-Oxohexanoyl-[acyl-carrier protein] + acyl carrier protein + CO2 in the cytosol. 3-oxoacyl-[acyl-carrier-protein] synthase (n-C6:0) (EC 2.3.1.41), encoded by HMPREF0872_RS04445 and HMPREF0872_RS04415. MetaNetX MNXR81385.
- 3-Oxohexanoyl-[acyl-carrier protein] + H+ + NADPH <=> (R)-3-Hydroxyhexanoyl-[acyl-carrier protein] + NADP+ in the cytosol. 3-oxoacyl-[acyl-carrier-protein] reductase (n-C6:0) (EC 1.1.1.100), encoded by HMPREF0872_RS04430. MetaNetX MNXR68190.
- (R)-3-Hydroxyhexanoyl-[acyl-carrier protein] => H2O + trans-Hex-2-enoyl-[acyl-carrier protein] in the cytosol. 3-hydroxyacyl-[acyl-carrier-protein] dehydratase (n-C6:0) (EC 4.2.1.59), encoded by HMPREF0872_RS05455. MetaNetX MNXR68177.
- 6-methyl-heptanoyl-ACP + H+ + Malonyl-[acyl-carrier protein] => 8-methyl-3-oxo-nonanoyl-ACP + acyl carrier protein + CO2 in the cytosol. 6-methyl-heptanoyl-ACPmalonyl-[acyl-carrier-protein] C-acyltransferase (decarboxylating) (EC 2.3.1.41), encoded by HMPREF0872_RS04445 and HMPREF0872_RS04415. MetaNetX MNXR47570.
- 8-methyl-3-oxo-nonanoyl-ACP + H+ + NADPH <=> 8-methyl-3-hydroxy-nonanoyl-ACP + NADP+ in the cytosol. 8-methyl-3-oxo-nonanoyl-ACPNADP+ oxidoreductase (EC 1.1.1.100), encoded by HMPREF0872_RS04430. MetaNetX MNXR27692.
- H+ + Hexanoyl-ACP (n-C6:0ACP) + Malonyl-[acyl-carrier protein] => 3-Oxooctanoyl-[acyl-carrier protein] + acyl carrier protein + CO2 in the cytosol. 3-oxoacyl-[acyl-carrier-protein] synthase (n-C8:0) (EC 2.3.1.41), encoded by HMPREF0872_RS04445 and HMPREF0872_RS04415. MetaNetX MNXR81386.
- 3-Oxooctanoyl-[acyl-carrier protein] + H+ + NADPH <=> (R)-3-Hydroxyoctanoyl-[acyl-carrier protein] + NADP+ in the cytosol. 3-oxoacyl-[acyl-carrier-protein] reductase (n-C8:0) (EC 1.1.1.100), encoded by HMPREF0872_RS04430. MetaNetX MNXR68191.
- (R)-3-Hydroxyoctanoyl-[acyl-carrier protein] => H2O + trans-Oct-2-enoyl-[acyl-carrier protein] in the cytosol. 3-hydroxyacyl-[acyl-carrier-protein] dehydratase (n-C8:0) (EC 4.2.1.59), encoded by HMPREF0872_RS05455. MetaNetX MNXR68178.
- 8-methyl-nonanoyl-ACP + H+ + Malonyl-[acyl-carrier protein] => 10-methyl-3-oxo-undecanoyl-ACP + acyl carrier protein + CO2 in the cytosol. 8-methyl-nonanoyl-ACPmalonyl-[acyl-carrier-protein] C-acyltransferase (decarboxylating) (EC 2.3.1.41), encoded by HMPREF0872_RS04445 and HMPREF0872_RS04415. MetaNetX MNXR47571.
- 10-methyl-3-oxo-undecanoyl-ACP + H+ + NADPH <=> 10-methyl-3-hydroxy-undecanoyl-ACP + NADP+ in the cytosol. 10-methyl-3-oxo-undecanoyl-ACPNADP+ oxidoreductase (EC 1.1.1.100), encoded by HMPREF0872_RS04430. MetaNetX MNXR27696.
- (S)-3-hydroxybutanoyl-CoA(4-) <=> crotonoyl-CoA(4-) + H2O in the cytosol. 3-hydroxyacyl-CoA dehydratase (3-hydroxybutanoyl-CoA) (EC 4.2.1.17), encoded by HMPREF0872_RS08115. MetaNetX MNXR1863.
- 2-Methylprop-2-enoyl-CoA + H2O => (S)-3-Hydroxyisobutyryl-CoA in the cytosol. 3-hydroxyacyl-CoA dehydratase (3-hydroxyisobutyryl-CoA) (EC 4.2.1.17), encoded by HMPREF0872_RS08115. MetaNetX MNXR32870.
- (S)-3-Hydroxyoctanoyl-CoA <=> H2O + trans-Oct-2-enoyl-CoA in the cytosol. 3-hydroxyacyl-CoA dehydratase (3-hydroxyoctanoyl-CoA) (EC 4.2.1.17), encoded by HMPREF0872_RS08115. MetaNetX MNXR1867.
- (S)-3-Hydroxydecanoyl-CoA <=> trans-Dec-2-enoyl-CoA + H2O in the cytosol. 3-hydroxyacyl-CoA dehydratase (3-hydroxydecanoyl-CoA) (EC 4.2.1.17), encoded by HMPREF0872_RS08115. MetaNetX MNXR1868.
- (S)-3-Hydroxydodecanoyl-CoA <=> trans-Dodec-2-enoyl-CoA + H2O in the cytosol. 3-hydroxyacyl-CoA dehydratase (3-hydroxydodecanoyl-CoA) (EC 4.2.1.17), encoded by HMPREF0872_RS08115. MetaNetX MNXR1869.
- (S)-3-Hydroxytetradecanoyl-CoA <=> H2O + trans-Tetradec-2-enoyl-CoA in the cytosol. 3-hydroxyacyl-CoA dehydratase (3-hydroxytetradecanoyl-CoA) (EC 4.2.1.17), encoded by HMPREF0872_RS08115. MetaNetX MNXR1870.
- (S)-3-Hydroxyhexadecanoyl-CoA <=> H2O + trans-Hexadec-2-enoyl-CoA in the cytosol. 3-hydroxyacyl-CoA dehydratase (3-hydroxyhexadecanoyl-CoA) (EC 4.2.1.17), encoded by HMPREF0872_RS08115. MetaNetX MNXR1871.
- 2-methylcrotonoyl-CoA(4-) + H2O <=> (2S,3S)-3-hydroxy-2-methylbutanoyl-CoA(4-) in the cytosol. 2-Methylprop-2-enoyl-CoA (2-Methylbut-2-enoyl-CoA) (EC 4.2.1.17), encoded by HMPREF0872_RS08115. MetaNetX MNXR1873.
- ATP + CoA + tetradecanoate (n-C14:0) => AMP + Diphosphate + Tetradecanoyl-CoA (n-C14:0CoA) in the cytosol. Fatty-Acid- Coenzyme A Ligase (Tetradecanoate) (EC 6.2.1.3), encoded by HMPREF0872_RS01375.
- ATP + CoA + Hexadecanoate (n-C16:0) => AMP + Palmitoyl-CoA (n-C16:0CoA) + Diphosphate in the cytosol. C160 Fatty Acid Activation (EC 6.2.1.3), encoded by HMPREF0872_RS01375.
- ATP + CoA + Hexadecenoate (n-C16:1) <=> AMP + Hexadecenoyl-CoA (n-C16:1CoA) + Diphosphate in the cytosol. Fatty-Acid- Coenzyme A Ligase (Hexadecenoate), encoded by HMPREF0872_RS01375. MetaNetX MNXR99156.
- ATP + CoA + octadecanoate (n-C18:0) => AMP + Diphosphate + Stearoyl-CoA (n-C18:0CoA) in the cytosol. C180 Fatty Acid Activation (EC 6.2.1.3), encoded by HMPREF0872_RS01375.
- ATP + CoA + octadecenoate (n-C18:1) => AMP + Octadecenoyl-CoA (n-C18:1CoA) + Diphosphate in the cytosol. C181 Fatty Acid Activation (EC 6.2.1.3), encoded by HMPREF0872_RS01375.
- ATP + CoA + Fatty acid (Anteiso-C15:0) <=> fa4coa,Anteiso-C15:0 CoA Anteisopentadecanoyl-CoA + AMP + Diphosphate in the cytosol. fatty-acid--CoA ligase (ANTEISO15) (EC 6.2.1.3), encoded by HMPREF0872_RS01375. MetaNetX MNXR27602.
- ATP + CoA + Fatty acid (Anteiso-C17:0) <=> fa12coa,Anteiso-C17:0 CoA Anteisoheptadecanoyl-CoA + AMP + Diphosphate in the cytosol. fatty-acid--CoA ligase (ANTEISO17) (EC 6.2.1.3), encoded by HMPREF0872_RS01375. MetaNetX MNXR27605.
- ATP + CoA + Fatty acid (Iso-C14:0) <=> AMP + fa1coa,Iso-C14:0 CoA Isotetradecanoyl-CoA + Diphosphate in the cytosol. fatty-acid--CoA ligase (ISO14) (EC 6.2.1.3), encoded by HMPREF0872_RS01375. MetaNetX MNXR27601.
- ATP + CoA + Fatty acid (Iso-C15:0) <=> AMP + fa3coa,Iso-C15:0 CoA Isopentadecanoyl-CoA + Diphosphate in the cytosol. fatty-acid--CoA ligase (ISO15) (EC 6.2.1.3), encoded by HMPREF0872_RS01375. MetaNetX MNXR27603.
- ATP + CoA + Fatty acid (iso-C16:0) <=> AMP + fa6coa,Iso-C16:0 CoA Isohexadecanoyl-CoA + Diphosphate in the cytosol. fatty-acid--CoA ligase (ISO16) (EC 6.2.1.3), encoded by HMPREF0872_RS01375. MetaNetX MNXR27604.
- ATP + CoA + Fatty acid (Iso-C17:0) <=> AMP + fa11coa, Iso-C17:0 CoA Isoheptadecanoyl-CoA + Diphosphate in the cytosol. fatty-acid--CoA ligase (ISO17) (EC 6.2.1.3), encoded by HMPREF0872_RS01375. MetaNetX MNXR27606.
- Acetyl-ACP + H+ + Malonyl-[acyl-carrier protein] => acyl carrier protein + Acetoacetyl-ACP + CO2 in the cytosol. beta-ketoacyl-ACP synthase (EC 2.3.1.41), encoded by HMPREF0872_RS04445 and HMPREF0872_RS04415. MetaNetX MNXR83172.
- Acetoacetyl-ACP + H+ + NADPH <=> (3R)-3-Hydroxyacyl-[acyl-carrier protein] + NADP+ in the cytosol. 3-oxoacyl-[acyl-carrier-protein] reductase (n-C4:0) (EC 1.1.1.100), encoded by HMPREF0872_RS04430. MetaNetX MNXR74285.
- (3R)-3-Hydroxyacyl-[acyl-carrier protein] => But-2-enoyl-[acyl-carrier protein] + H2O in the cytosol. 3-hydroxyacyl-[acyl-carrier-protein] dehydratase (n-C4:0) (EC 4.2.1.59), encoded by HMPREF0872_RS05455. MetaNetX MNXR71008.

Genes: HMPREF0872_RS05455, HMPREF0872_RS04430, HMPREF0872_RS04445, HMPREF0872_RS04415, HMPREF0872_RS04425, HMPREF0872_RS08115, HMPREF0872_RS01375